Organism: Thermomonas haemolytica. Proteins placed by automatic annotation (unreviewed entries).

Sub-pathway: AMP from IMP
Step 1 of 2: adenylosuccinate synthase (EC 6.3.4.4). Genes: purA (EDC34_101482, A0A4R3NBH9)
  IMP + L-aspartate + GTP = N(6)-(1,2-dicarboxyethyl)-AMP + GDP + phosphate + 2 H(+) [RHEA:15753]
Step 2 of 2: adenylosuccinate lyase (EC 4.3.2.2). Genes: EDC34_104206 (A0A4R3N7J8)
  N(6)-(1,2-dicarboxyethyl)-AMP = fumarate + AMP [RHEA:16853]
  (2S)-2-[5-amino-1-(5-phospho-beta-D-ribosyl)imidazole-4-carboxamido]succinate = 5-amino-1-(5-phospho-beta-D-ribosyl)imidazole-4-carboxamide + fumarate [RHEA:23920]

Pathway: AMP biosynthesis via de novo pathway (purine metabolism) in Thermomonas haemolytica.
